Oxidative phosphorylation - Parus major (Great Tit)
KEGG pathway pmaj00190
Organism: Parus major (Great Tit) (Eukaryotes > Animals > Birds > Passeriformes)
Derived from the reference map by orthology, which does not show that the pathway is active here.
Class: Metabolism > Energy metabolism

[Reactions]
- Succinate + Quinone => Fumarate + Hydroquinone. Quinone + Succinate <=> Hydroquinone + Fumarate (R02164, EC 1.3.5.1). Catalysed by succinate dehydrogenase (ubiquinone) flavoprotein subunit: SDHA (107200805); succinate dehydrogenase (ubiquinone) iron-sulfur subunit: SDHB (107213507); succinate dehydrogenase (ubiquinone) membrane anchor subunit: SDHD (107214401).
- Ubiquinone + NADH + H+ => Ubiquinol + NAD+. Ubiquinone + NADH + H+ + 4 H+ <=> Ubiquinol + NAD+ + 4 H+ (R11945, EC 7.1.1.2). Catalysed by NADH-ubiquinone oxidoreductase chain 1: ND1 (39089575); NADH-ubiquinone oxidoreductase chain 2: ND2 (39089578); NADH-ubiquinone oxidoreductase chain 3: ND3 (39089587); NADH-ubiquinone oxidoreductase chain 4: ND4 (39089565); NADH-ubiquinone oxidoreductase chain 4L: ND4L (39089588); NADH-ubiquinone oxidoreductase chain 5: ND5 (39089591); NADH-ubiquinone oxidoreductase chain 6: ND6 (39089593); NADH dehydrogenase (ubiquinone) Fe-S protein 1: NDUFS1 (107207473); NADH dehydrogenase (ubiquinone) Fe-S protein 3: NDUFS3 (107205554); NADH dehydrogenase (ubiquinone) Fe-S protein 7: NDUFS7 (107215376); NADH dehydrogenase (ubiquinone) Fe-S protein 8: NDUFS8 (107205597); NADH dehydrogenase (ubiquinone) flavoprotein 1: NDUFV1 (107205250); NADH dehydrogenase (ubiquinone) flavoprotein 2: NDUFV2 (107200564).
- Ubiquinone + Succinate <=> Ubiquinol + Fumarate (R13223, EC 1.3.5.1). Catalysed by succinate dehydrogenase (ubiquinone) flavoprotein subunit: SDHA; succinate dehydrogenase (ubiquinone) iron-sulfur subunit: SDHB.

[Other genes on the map]
- NDUFS4 (107216357): NADH dehydrogenase [ubiquinone] iron-sulfur protein 4, mitochondrial [K03937]
- NDUFS5 (107214100): NADH dehydrogenase [ubiquinone] iron-sulfur protein 5 [K03938]
- NDUFS6 (107200764): NADH dehydrogenase [ubiquinone] iron-sulfur protein 6, mitochondrial [K03939]
- NDUFV3 (107211269): NADH dehydrogenase [ubiquinone] flavoprotein 3, mitochondrial isoform X1 [K03944]
- NDUFA1 (107204009): NADH dehydrogenase [ubiquinone] 1 alpha subcomplex subunit 1 [K03945]
- NDUFA2 (107210617): NADH dehydrogenase [ubiquinone] 1 alpha subcomplex subunit 2 [K03946]
- COXFA4L2 (107198612): NADH dehydrogenase [ubiquinone] 1 alpha subcomplex subunit 4-like 2 [K03948]
- COXFA4 (107200930): cytochrome c oxidase subunit NDUFA4 [K03948]
- NDUFA5 (107205057): NADH dehydrogenase [ubiquinone] 1 alpha subcomplex subunit 5 [K03949]
- NDUFA6 (107204591): NADH dehydrogenase [ubiquinone] 1 alpha subcomplex subunit 6 [K03950]
- NDUFA7 (107215606): NADH dehydrogenase [ubiquinone] 1 alpha subcomplex subunit 7 [K03951]
- NDUFA8 (107212222): NADH dehydrogenase [ubiquinone] 1 alpha subcomplex subunit 8 [K03952]
- NDUFA9 (107205107): NADH dehydrogenase [ubiquinone] 1 alpha subcomplex subunit 9, mitochondrial isoform X1 [K03953]
- NDUFA10 (107207635): NADH dehydrogenase [ubiquinone] 1 alpha subcomplex subunit 10, mitochondrial isoform X1 [K03954]
- NDUFAB1 (107210933): acyl carrier protein, mitochondrial [K03955]
- NDUFA11 (107215639): NADH dehydrogenase [ubiquinone] 1 alpha subcomplex subunit 11 [K03956]
- NDUFA12 (107204396): NADH dehydrogenase [ubiquinone] 1 alpha subcomplex subunit 12 [K11352]
- NDUFB1 (107206067): NADH dehydrogenase [ubiquinone] 1 beta subcomplex subunit 1 [K03957]
- NDUFB2 (107204195): NADH dehydrogenase [ubiquinone] 1 beta subcomplex subunit 2, mitochondrial [K03958]
- NDUFB3 (107207335): NADH dehydrogenase [ubiquinone] 1 beta subcomplex subunit 3 [K03959]
- NDUFB4 (107210661): NADH dehydrogenase [ubiquinone] 1 beta subcomplex subunit 4 [K03960]
- NDUFB5 (107208527): NADH dehydrogenase [ubiquinone] 1 beta subcomplex subunit 5, mitochondrial [K03961]
- NDUFB6 (107210941): NADH dehydrogenase [ubiquinone] 1 beta subcomplex subunit 6 [K03962]
- NDUFB7 (107198839): NADH dehydrogenase [ubiquinone] 1 beta subcomplex subunit 7 [K03963]
- NDUFB8 (107206503): NADH dehydrogenase [ubiquinone] 1 beta subcomplex subunit 8, mitochondrial [K03964]
- NDUFB9 (107216194): NADH dehydrogenase [ubiquinone] 1 beta subcomplex subunit 9 [K03965]
- NDUFB10 (107211410): NADH dehydrogenase [ubiquinone] 1 beta subcomplex subunit 10 [K03966]
- NDUFC1 (107203277): NADH dehydrogenase [ubiquinone] 1 subunit C1, mitochondrial [K03967]
- 107203071: NADH dehydrogenase [ubiquinone] 1 subunit C2-like [K03968]
- 107209600: cytochrome b-c1 complex subunit Rieske, mitochondrial [K00411; EC 7.1.1.8]
- CYTB (39089567): cytochrome b [K00412]
- 107210449: cytochrome b-c1 complex subunit 1, mitochondrial [K00414]
- 107211220: cytochrome b-c1 complex subunit 2, mitochondrial [K00415]
- 107208290: cytochrome b-c1 complex subunit 6, mitochondrial [K00416]
- 107200505: cytochrome b-c1 complex subunit 7 [K00417]
- 107210669: cytochrome b-c1 complex subunit 8 [K00418]
- 107211746: cytochrome b-c1 complex subunit 9 [K00419]
- 107212440: protoheme IX farnesyltransferase, mitochondrial isoform X1 [K02257; EC 2.5.1.141]
- COX3 (39089562): cytochrome c oxidase subunit III [K02262]
- COX1 (39089583): cytochrome c oxidase subunit I [K02256; EC 7.1.1.9]
- COX2 (39089585): cytochrome c oxidase subunit II [K02261]
- 107210061: cytochrome c oxidase subunit 4 isoform 1, mitochondrial isoform X1 [K02263]
- 107209173: cytochrome c oxidase subunit 5A, mitochondrial [K02264]
- 107213889: cytochrome c oxidase subunit 5B, mitochondrial [K02265]
- 107211853: cytochrome c oxidase subunit 6A1, mitochondrial [K02266]
- 107199831: cytochrome c oxidase subunit 6C [K02268]
- COX7A2L (107202349): cytochrome c oxidase subunit 7A-related protein, mitochondrial isoform X1 [K02270]
- 107202622: cytochrome c oxidase subunit 7A2, mitochondrial [K02270]
- 107203841: cytochrome c oxidase subunit 7B, mitochondrial [K02271]
- 107215722: cytochrome c oxidase subunit 7C, mitochondrial [K02272]
- 107212516: cytochrome c oxidase assembly protein COX11, mitochondrial [K02258]
- COX15 (107206690): cytochrome c oxidase assembly protein COX15 homolog [K02259; EC 1.17.99.9]
- 107207730: cytochrome c oxidase copper chaperone [K02260]
- 107200910: cytochrome c [K08738]
- ATP5F1A (107216423): ATP synthase subunit alpha, mitochondrial [K02132]
- ATP5F1B (107198563): ATP synthase subunit beta, mitochondrial [K02133; EC 7.1.2.2]
- ATP5F1C (107204726): ATP synthase subunit gamma, mitochondrial isoform X1 [K02136]
- ATP5F1D (107215613): ATP synthase subunit delta, mitochondrial [K02134]
- ATP5F1E (107213250): ATP synthase subunit epsilon, mitochondrial [K02135]
- ATP5PO (107202560): ATP synthase subunit O, mitochondrial [K02137]
- ATP6 (39089561): ATP synthase F0 subunit 6 [K02126]
- ATP5PB (107214845): ATP synthase F(0) complex subunit B1, mitochondrial [K02127]
- ATP5MC2 (107198734): ATP synthase F(0) complex subunit C2, mitochondrial isoform X2 [K02128]
- ATP5MC3 (107207816): ATP synthase F(0) complex subunit C3, mitochondrial [K02128]
- ATP5PD (107212545): ATP synthase subunit d, mitochondrial [K02138]
- ATP5ME (107198344): ATP synthase subunit e, mitochondrial [K02129]
- ATP5MF (107211231): ATP synthase subunit f, mitochondrial [K02130]
- ATP5MG (107214459): ATP synthase subunit g, mitochondrial [K02140]
- ATP5PF (107204938): ATP synthase-coupling factor 6, mitochondrial [K02131]
- ATP8 (39089586): ATP synthase F0 subunit 8 [K02125]
- ATP6V1A (107208653): V-type proton ATPase catalytic subunit A [K02145; EC 7.1.2.2]
- ATP6V1B2 (107213978): V-type proton ATPase subunit B, brain isoform [K02147]
- ATP6V1C1 (107200478): V-type proton ATPase subunit C 1 isoform X1 [K02148]
- ATP6V1C2 (107201617): V-type proton ATPase subunit C 2 [K02148]
- ATP6V1D (107205972): V-type proton ATPase subunit D [K02149]
- ATP6V1E1 (107205080): V-type proton ATPase subunit E 1 [K02150]
- ATP6V1F (107198768): V-type proton ATPase subunit F [K02151]
- ATP6V1G3 (107208403): V-type proton ATPase subunit G 3 [K02152]
- ATP6V1G1 (107212203): V-type proton ATPase subunit G 1 [K02152]
- ATP6V1H (107200466): V-type proton ATPase subunit H isoform X1 [K02144]
- ATP6V0A4 (107204916): V-type proton ATPase 116 kDa subunit a isoform X1 [K02154]
- TCIRG1 (107206490): V-type proton ATPase 116 kDa subunit a isoform X1 [K02154]
- ATP6V0A2 (107211844): V-type proton ATPase 116 kDa subunit a isoform X1 [K02154]
- ATP6V0A1 (107215116): V-type proton ATPase 116 kDa subunit a isoform X8 [K02154]
- ATP6V0C (107211172): V-type proton ATPase 16 kDa proteolipid subunit [K02155]
- ATP6V0B (107208265): V-type proton ATPase 21 kDa proteolipid subunit isoform X3 [K03661]
- ATP6V0D2 (107199581): V-type proton ATPase subunit d 2 isoform X1 [K02146]
- ATP6V0D1 (107209831): V-type proton ATPase subunit d 1 isoform X1 [K02146]
- 107206692: V-type proton ATPase subunit e 2 [K02153]
- ATP6V0E1 (107210831): V-type proton ATPase subunit e 1 [K02153]
- ATP6AP1 (107205000): V-type proton ATPase subunit S1 [K03662]
- ATP4B (107200428): potassium-transporting ATPase subunit beta [K01543; EC 7.2.2.19]
- ATP12A (107214473): potassium-transporting ATPase alpha chain 2 [K01544; EC 7.2.2.19]
- PPA2 (107202980): inorganic pyrophosphatase 2, mitochondrial isoform X1 [K01507; EC 3.6.1.1]
- PPA1 (107206671): inorganic pyrophosphatase [K01507; EC 3.6.1.1]
- LHPP (107206939): phospholysine phosphohistidine inorganic pyrophosphate phosphatase isoform X3 [K11725; EC 3.6.1.1, 3.1.3.-]

[Modules complete in this genome]
- NADH:ubiquinone oxidoreductase, mitochondria (M00142)
- F-type ATPase, eukaryotes (M00158)
- V-type ATPase, eukaryotes (M00160)
